16S rRNA modification in Desulfofustis limnaeus PPLL

Genome GCF_023169885.1 (Thermodesulfobacteriota); 11 of 16 orthologous groups present.

- RsmA, 16S rRNA A1518 and A1519 N6-dimethyltransferase RsmA/KsgA/DIM1 (COG0030; EC 2.1.1.182): DPPLL_RS07670 (WP_284154213.1, 293 aa)
  adenosine(1518)/adenosine(1519) in 16S rRNA + 4 S-adenosyl-L-methionine = N(6)-dimethyladenosine(1518)/N(6)-dimethyladenosine(1519) in 16S rRNA + 4 S-adenosyl-L-homocysteine + 4 H(+)
- RsmB, 16S rRNA C967 or C1407 C5-methylase, RsmB/RsmF family (COG0144; EC 2.1.1.176): DPPLL_RS18840 (WP_284152722.1, 448 aa)
  cytidine(967) in 16S rRNA + S-adenosyl-L-methionine = 5-methylcytidine(967) in 16S rRNA + S-adenosyl-L-homocysteine + H(+)
- RsmD, 16S rRNA G966 N2-methylase RsmD (COG0742; EC 2.1.1.171): DPPLL_RS05535 (WP_284153815.1, 191 aa)
  guanosine(966) in 16S rRNA + S-adenosyl-L-methionine = N(2)-methylguanosine(966) in 16S rRNA + S-adenosyl-L-homocysteine + H(+)
- RsmE, 16S rRNA U1498 N3-methylase RsmE (COG1385; EC 2.1.1.193): DPPLL_RS09080 (WP_284154476.1, 262 aa), DPPLL_RS17320 (WP_284152437.1, 249 aa)
  uridine(1498) in 16S rRNA + S-adenosyl-L-methionine = N(3)-methyluridine(1498) in 16S rRNA + S-adenosyl-L-homocysteine + H(+)
- RsmG, 16S rRNA G527 N7-methylase RsmG (COG0357; EC 2.1.1.170): DPPLL_RS04975 (WP_284153706.1, 228 aa)
  guanosine(527) in 16S rRNA + S-adenosyl-L-methionine = N(7)-methylguanosine(527) in 16S rRNA + S-adenosyl-L-homocysteine
- RmsH, 16S rRNA C1402 N4-methylase RsmH (COG0275; EC 2.1.1.199): DPPLL_RS03630 (WP_284153449.1, 299 aa)
  cytidine(1402) in 16S rRNA + S-adenosyl-L-methionine = N(4)-methylcytidine(1402) in 16S rRNA + S-adenosyl-L-homocysteine + H(+)
- RsmI, 16S rRNA C1402 (ribose-2'-O) methylase RsmI (COG0313; EC 2.1.1.198): DPPLL_RS10440 (WP_284151131.1, 277 aa)
  cytidine(1402) in 16S rRNA + S-adenosyl-L-methionine = 2'-O-methylcytidine(1402) in 16S rRNA + S-adenosyl-L-homocysteine + H(+)
- RimM, 16S rRNA maturation factor RimM (COG0806): DPPLL_RS05325 (WP_284153775.1, 186 aa)
- RsuA, 16S rRNA U516 or 23S rRNA U2605 pseudouridylate synthase RsuA (COG1187; EC 5.4.99.19): DPPLL_RS00665 (WP_284152905.1, 241 aa)
  uridine(516) in 16S rRNA = pseudouridine(516) in 16S rRNA
- YbeY, 16S rRNA maturation RNase YbeY (COG0319): DPPLL_RS08815 (WP_284154426.1, 395 aa)
- RlmE, 16S rRNA U1369 methylase RlmE/FtsJ (COG0293): DPPLL_RS03600 (WP_284153443.1, 199 aa)
Not found in this genome: RsmC (COG2813), IMP4 (COG2136), Nop10 (COG2260), Tsr3 (COG2042), GAR1 (COG3277)
